Organism: Pan troglodytes

Ligands in cell-cell communication lists:
CLEC2D: listed by ConnectomeDB2025; inferred from the human pair; PMID 16339512, 29721382, 12858173, 14990792, 16751398

Receptor: KLRB1